Citrate cycle (TCA cycle) - Photinus pyralis (common eastern firefly)
KEGG pathway ppyr00020
Organism: Photinus pyralis (common eastern firefly) (Eukaryotes > Animals > Insects > Coleoptera)
The steps and any description are KEGG's general ones. This genome's genes are matched to them by orthology.
Class: Metabolism > Carbohydrate metabolism

The citrate cycle (TCA cycle, Krebs cycle) is an important aerobic pathway for the final steps of the oxidation of carbohydrates and fatty acids. The cycle starts with acetyl-CoA, the activated form of acetate, derived from glycolysis and pyruvate oxidation for carbohydrates and from beta oxidation of fatty acids. The two-carbon acetyl group in acetyl-CoA is transferred to the four-carbon compound of oxaloacetate to form the six-carbon compound of citrate. In a series of reactions two carbons in citrate are oxidized to CO2 and the reaction pathway supplies NADH for use in the oxidative phosphorylation and other metabolic processes. The pathway also supplies important precursor metabolites including 2-oxoglutarate. At the end of the cycle the remaining four-carbon part is transformed back to oxaloacetate. According to the genome sequence data, many organisms seem to lack genes for the full cycle, but contain genes for specific segments.

Citrate cycle (TCA cycle, Krebs cycle) (module M00009, complete in this genome):
Step 1: Acetyl-CoA + Oxaloacetate <=> Citrate. Citrate + CoA <=> Acetyl-CoA + H2O + Oxaloacetate (R00351, EC 2.3.3.1). Catalysed by citrate synthase: kdn (116170300).
Step 2: Citrate <=> Isocitrate. Citrate <=> cis-Aconitate + H2O (R01325, EC 4.2.1.3). Catalysed by aconitate hydratase: 116172794, mAcon1 (116177965). Then: Isocitrate <=> cis-Aconitate + H2O (R01900, EC 4.2.1.3). Catalysed by aconitate hydratase: 116172794, mAcon1. Alternatively: Citrate <=> Isocitrate (R01324, EC 4.2.1.3). Catalysed by aconitate hydratase: 116172794, mAcon1.
Step 3: Isocitrate => 2-Oxoglutarate. Isocitrate + NADP+ <=> Oxalosuccinate + NADPH + H+ (R01899, EC 1.1.1.42). Catalysed by isocitrate dehydrogenase: 116171160, 116175872, 116176593. Then: Oxalosuccinate <=> 2-Oxoglutarate + CO2 (R00268, EC 1.1.1.42). Catalysed by isocitrate dehydrogenase: 116171160, 116175872, 116176593. Alternatively: Isocitrate + NADP+ <=> 2-Oxoglutarate + CO2 + NADPH + H+ (R00267, EC 1.1.1.42). Catalysed by isocitrate dehydrogenase: 116171160, 116175872, 116176593. Alternatively: Isocitrate + NAD+ <=> 2-Oxoglutarate + CO2 + NADH + H+ (R00709, EC 1.1.1.41). Catalysed by isocitrate dehydrogenase (NAD+): Idh3a (116164618), 116165686, Idh3b (116175697).
Step 4: 2-Oxoglutarate + Enzyme N6-(lipoyl)lysine => [Dihydrolipoyllysine-residue succinyltransferase] S-succinyldihydrolipoyllysine. 2-Oxoglutarate + Thiamin diphosphate <=> 3-Carboxy-1-hydroxypropyl-ThPP + CO2 (R00621, EC 1.2.4.2). Catalysed by 2-oxoglutarate dehydrogenase E1 component: Nc73EF (116172860). Then: 3-Carboxy-1-hydroxypropyl-ThPP + Enzyme N6-(lipoyl)lysine <=> [Dihydrolipoyllysine-residue succinyltransferase] S-succinyldihydrolipoyllysine + Thiamin diphosphate (R03316, EC 1.2.4.2). Catalysed by 2-oxoglutarate dehydrogenase E1 component: Nc73EF. Alternatively: 2-Oxoglutarate + Enzyme N6-(lipoyl)lysine <=> [Dihydrolipoyllysine-residue succinyltransferase] S-succinyldihydrolipoyllysine + CO2 (R01700, EC 1.2.4.2). Catalysed by 2-oxoglutarate dehydrogenase E1 component: Nc73EF.
Step 5: [Dihydrolipoyllysine-residue succinyltransferase] S-succinyldihydrolipoyllysine <=> Succinyl-CoA + Enzyme N6-(dihydrolipoyl)lysine. Succinyl-CoA + Enzyme N6-(dihydrolipoyl)lysine <=> CoA + [Dihydrolipoyllysine-residue succinyltransferase] S-succinyldihydrolipoyllysine (R02570, EC 2.3.1.61). Catalysed by 2-oxoglutarate dehydrogenase E2 component (dihydrolipoamide succinyltransferase): 116169310, 116169326.
Step 6: Enzyme N6-(dihydrolipoyl)lysine <=> Enzyme N6-(lipoyl)lysine. Enzyme N6-(dihydrolipoyl)lysine + NAD+ <=> Enzyme N6-(lipoyl)lysine + NADH + H+ (R07618, EC 1.8.1.4). Catalysed by dihydrolipoyl dehydrogenase: 116168556.
Step 7: Succinyl-CoA <=> Succinate. GTP + Succinate + CoA <=> GDP + Orthophosphate + Succinyl-CoA (R00432, EC 6.2.1.4). Catalysed by succinyl-CoA synthetase alpha subunit: 116165354, 116168785; succinyl-CoA synthetase beta subunit: ScsbetaA (116162935), ScsbetaG (116169513). Alternatively: ITP + Succinate + CoA <=> IDP + Orthophosphate + Succinyl-CoA (R00727, EC 6.2.1.4). Catalysed by succinyl-CoA synthetase alpha subunit: 116165354, 116168785; succinyl-CoA synthetase beta subunit: ScsbetaA, ScsbetaG.
Step 8: Succinate <=> Fumarate. Quinone + Succinate <=> Hydroquinone + Fumarate (R02164, EC 1.3.5.1). Catalysed by succinate dehydrogenase (ubiquinone) flavoprotein subunit: SdhA (116158649), 116178122; succinate dehydrogenase (ubiquinone) iron-sulfur subunit: 116176066, 116176803; succinate dehydrogenase (ubiquinone) cytochrome b560 subunit: 116163695, 116173397; succinate dehydrogenase (ubiquinone) membrane anchor subunit: SdhD (116172393).
Step 9: Fumarate <=> (S)-Malate. (S)-Malate <=> Fumarate + H2O (R01082, EC 4.2.1.2). Catalysed by fumarate hydratase, class II: 116172696, 116178772, 116178936.
Step 10: (S)-Malate <=> Oxaloacetate. (S)-Malate + NAD+ <=> Oxaloacetate + NADH + H+ (R00342, EC 1.1.1.37). Catalysed by malate dehydrogenase: Mdh1 (116167877); malate dehydrogenase: Mdh2 (116161830), 116169549, 116178524.

Pyruvate oxidation, pyruvate => acetyl-CoA (module M00307, complete in this genome):
Step 1: Pyruvate + Thiamin diphosphate => 2-(alpha-Hydroxyethyl)thiamine diphosphate. Pyruvate + Thiamin diphosphate <=> 2-(alpha-Hydroxyethyl)thiamine diphosphate + CO2 (R00014, EC 1.2.4.1). Catalysed by pyruvate dehydrogenase E1 component subunit alpha: 116180498; pyruvate dehydrogenase E1 component subunit beta: Pdhb (116164164).
Step 2: 2-(alpha-Hydroxyethyl)thiamine diphosphate + Enzyme N6-(lipoyl)lysine <=> [Dihydrolipoyllysine-residue acetyltransferase] S-acetyldihydrolipoyllysine + Thiamin diphosphate (R03270, EC 1.2.4.1). Catalysed by pyruvate dehydrogenase E1 component subunit alpha: 116180498; pyruvate dehydrogenase E1 component subunit beta: Pdhb.
Step 3: [Dihydrolipoyllysine-residue acetyltransferase] S-acetyldihydrolipoyllysine <=> Acetyl-CoA + Enzyme N6-(dihydrolipoyl)lysine. Acetyl-CoA + Enzyme N6-(dihydrolipoyl)lysine <=> CoA + [Dihydrolipoyllysine-residue acetyltransferase] S-acetyldihydrolipoyllysine (R02569, EC 2.3.1.12). Catalysed by pyruvate dehydrogenase E2 component (dihydrolipoyllysine-residue acetyltransferase): 116176071, 116178768, 116178770.
Alternative to steps 1-3: Pyruvate => Acetyl-CoA. Pyruvate + CoA + NAD+ <=> Acetyl-CoA + CO2 + NADH + H+ (R00209, EC 1.2.1.104). Catalysed by pyruvate dehydrogenase E1 component subunit alpha: 116180498; pyruvate dehydrogenase E1 component subunit beta: Pdhb; dihydrolipoyl dehydrogenase: 116168556; pyruvate dehydrogenase E2 component (dihydrolipoyllysine-residue acetyltransferase): 116176071, 116178768, 116178770.
Step 4: Enzyme N6-(dihydrolipoyl)lysine <=> Enzyme N6-(lipoyl)lysine. Reaction R07618 (116168556), as in step 6 of module M00009.

Further reactions:
Acetyl-CoA + Oxaloacetate <=> Citrate. ATP + Citrate + CoA <=> ADP + Orthophosphate + Acetyl-CoA + Oxaloacetate (R00352, EC 2.3.3.8). Catalysed by ATP citrate (pro-S)-lyase: 116167655.
Oxaloacetate => Phosphoenolpyruvate. GTP + Oxaloacetate <=> GDP + Phosphoenolpyruvate + CO2 (R00431, EC 4.1.1.32). Catalysed by phosphoenolpyruvate carboxykinase (GTP): 116178595.
Oxaloacetate => Phosphoenolpyruvate. ITP + Oxaloacetate <=> IDP + Phosphoenolpyruvate + CO2 (R00726, EC 4.1.1.32). Catalysed by phosphoenolpyruvate carboxykinase (GTP): 116178595.
Pyruvate => Oxaloacetate. ATP + Pyruvate + HCO3- <=> ADP + Orthophosphate + Oxaloacetate (R00344, EC 6.4.1.1). Catalysed by pyruvate carboxylase: 116168283, 116168912.

Compounds on the reference map, across all species:
Pyruvate; Acetyl-CoA; 2-Oxoglutarate; Oxaloacetate; Succinate; Thiamin diphosphate; Phosphoenolpyruvate; Succinyl-CoA; Fumarate; (S)-Malate; Citrate; Isocitrate; cis-Aconitate; 2-(alpha-Hydroxyethyl)thiamine diphosphate; Oxalosuccinate; 3-Carboxy-1-hydroxypropyl-ThPP; Enzyme N6-(lipoyl)lysine; Enzyme N6-(dihydrolipoyl)lysine; [Dihydrolipoyllysine-residue succinyltransferase] S-succinyldihydrolipoyllysine; [Dihydrolipoyllysine-residue acetyltransferase] S-acetyldihydrolipoyllysine

Modules complete in this genome:
Citrate cycle, first carbon oxidation, oxaloacetate => 2-oxoglutarate (M00010)
Citrate cycle, second carbon oxidation, 2-oxoglutarate => oxaloacetate (M00011)
Gluconeogenesis, oxaloacetate => fructose-6P (M00003)
Citrate cycle (TCA cycle, Krebs cycle) (M00009)
Pyruvate oxidation, pyruvate => acetyl-CoA (M00307)

Related pathways:
Glycolysis / Gluconeogenesis; Ascorbate and aldarate metabolism; Fatty acid biosynthesis; Fatty acid elongation; Fatty acid degradation; Oxidative phosphorylation; Arginine biosynthesis; Alanine, aspartate and glutamate metabolism; Valine, leucine and isoleucine degradation; Tyrosine metabolism; D-Amino acid metabolism; Glyoxylate and dicarboxylate metabolism
